Tetrahydrofolate biosynthesis in Zhihengliuella halotolerans

Class: Cofactor biosynthesis. Proteins placed by automatic annotation (unreviewed entries).

Sub-pathway: 2-amino-4-hydroxy-6-hydroxymethyl-7,8-dihydropteridine diphosphate from 7,8-dihydroneopterin triphosphate
Step 3 of 4: dihydroneopterin aldolase (EC 4.1.2.25). Genes: EV380_2906 (A0A4Q8AG97)
  7,8-dihydroneopterin = 6-hydroxymethyl-7,8-dihydropterin + glycolaldehyde [RHEA:10540]
Step 4 of 4: 2-amino-4-hydroxy-6-hydroxymethyldihydropteridine diphosphokinase (EC 2.7.6.3). Genes: EV380_2907 (A0A4Q8AHL3)
  6-hydroxymethyl-7,8-dihydropterin + ATP = (7,8-dihydropterin-6-yl)methyl diphosphate + AMP + H(+) [RHEA:11412]

Sub-pathway: 7,8-dihydrofolate from 2-amino-4-hydroxy-6-hydroxymethyl-7,8-dihydropteridine diphosphate and 4-aminobenzoate
Step 1 of 2: dihydropteroate synthase (EC 2.5.1.15). Genes: EV380_2905 (A0A4Q8AHN5)
  (7,8-dihydropterin-6-yl)methyl diphosphate + 4-aminobenzoate = 7,8-dihydropteroate + diphosphate [RHEA:19949]

Sub-pathway: 5,6,7,8-tetrahydrofolate from 7,8-dihydrofolate
Step 1 of 1: dihydrofolate reductase (EC 1.5.1.3). Genes: EV380_0268 (A0A4Q8AAN5)
  (6S)-5,6,7,8-tetrahydrofolate + NADP(+) = 7,8-dihydrofolate + NADPH + H(+) [RHEA:15009]

Not placed at a step:
Other members. Genes: EV380_0622 (A0A4Q8ABU1)
